L-methionine biosynthesis via salvage pathway in Penicillium steckii

Class: Amino-acid biosynthesis. Proteins placed by automatic annotation (unreviewed entries).

Sub-pathway: L-methionine from S-methyl-5-thio-alpha-D-ribose 1-phosphate
Step 1 of 6: S-methyl-5-thioribose-1-phosphate isomerase (EC 5.3.1.23). Genes: MRI1 (PENSTE_c037G05373, A0A1V6SJP0)
  5-(methylsulfanyl)-alpha-D-ribose 1-phosphate = 5-(methylsulfanyl)-D-ribulose 1-phosphate [RHEA:19989]
Step 5 of 6: acireductone dioxygenase (Ni(2+)-requiring) (EC 1.13.11.53); acireductone dioxygenase (Fe(2+)-requiring) (EC 1.13.11.54). Genes: ADI1 (PENSTE_c011G09481, A0A1V6T7G7)
  1,2-dihydroxy-5-(methylsulfanyl)pent-1-en-3-one + O2 = 3-(methylsulfanyl)propanoate + CO + formate + 2 H(+) [RHEA:14161]
  1,2-dihydroxy-5-(methylsulfanyl)pent-1-en-3-one + O2 = 4-methylsulfanyl-2-oxobutanoate + formate + 2 H(+) [RHEA:24504]
